Biotin biosynthesis in Anoxybacteroides tepidamans

Class: Cofactor biosynthesis. Proteins placed by automatic annotation (unreviewed entries).

Sub-pathway: 7,8-diaminononanoate from 8-amino-7-oxononanoate (SAM route)
Step 1 of 1: adenosylmethionine--8-amino-7-oxononanoate transaminase (EC 2.6.1.62). Genes: bioA (HNQ34_001427, A0A7W8IPP1)
  (8S)-8-amino-7-oxononanoate + S-adenosyl-L-methionine = S-adenosyl-4-methylsulfanyl-2-oxobutanoate + (7R,8S)-7,8-diammoniononanoate [RHEA:16861]

Sub-pathway: biotin from 7,8-diaminononanoate
Step 1 of 2: dethiobiotin synthase (EC 6.3.3.3). Genes: bioD (HNQ34_001426, A0A7W8IPP7)
  (7R,8S)-7,8-diammoniononanoate + CO2 + ATP = (4R,5S)-dethiobiotin + ADP + phosphate + 3 H(+) [RHEA:15805]
  (7R,8S)-8-amino-7-(carboxyamino)nonanoate + ATP = (4R,5S)-dethiobiotin + ADP + phosphate + H(+) [RHEA:63684]
Step 2 of 2: biotin synthase (EC 2.8.1.6). Genes: bioB (HNQ34_000108, A0A7W8ILY9)
  (4R,5S)-dethiobiotin + (sulfur carrier)-SH + 2 reduced [2Fe-2S]-[ferredoxin] + 2 S-adenosyl-L-methionine = (sulfur carrier)-H + biotin + 2 5'-deoxyadenosine + 2 L-methionine + 2 oxidized [2Fe-2S]-[ferredoxin] [RHEA:22060]

Not placed at a step:
Member: malonyl-[acyl-carrier protein] O-methyltransferase (EC 2.1.1.197). Genes: bioC (HNQ34_000392, A0A7W8IML8)
  malonyl-[ACP] + S-adenosyl-L-methionine = malonyl-[ACP] methyl ester + S-adenosyl-L-homocysteine [RHEA:17105]
Member: 8-amino-7-oxononanoate synthase (EC 2.3.1.47). Genes: HNQ34_000395 (A0A7W8IMP5)
  6-carboxyhexanoyl-[ACP] + L-alanine + H(+) = (8S)-8-amino-7-oxononanoate + holo-[ACP] + CO2 [RHEA:42288]
